Organism: Enterococcus thailandicus. Proteins placed by automatic annotation (unreviewed entries).

Sub-pathway: UMP from uracil
Step 1 of 1: uracil phosphoribosyltransferase (EC 2.4.2.9). Genes: upp (A6E74_05005, A0A179ES58)
  UMP + diphosphate = 5-phospho-alpha-D-ribose 1-diphosphate + uracil [RHEA:13017]

Sub-pathway: UMP from uridine
Step 1 of 1: uridine/cytidine kinase (EC 2.7.1.48). Genes: udk (A6E74_06480, A0A179ER33)
  uridine + ATP = UMP + ADP + H(+) [RHEA:16825]
  cytidine + ATP = CMP + ADP + H(+) [RHEA:24674]

Pathway: UMP biosynthesis via salvage pathway (pyrimidine metabolism) in Enterococcus thailandicus.
